Glycosylphosphatidylinositol-anchor biosynthesis in Aureobasidium melanogenum CBS 110374

Class: Glycolipid biosynthesis. Proteins placed by automatic annotation (unreviewed entries).

Other members. Genes: M437DRAFT_11764 (A0A074VHI3), M437DRAFT_54776 (A0A074VHY3), M437DRAFT_78421 (A0A074VNN1), M437DRAFT_52175 (A0A074VQE0), M437DRAFT_75372 (A0A074VQU3), M437DRAFT_84471 (A0A074VU43), M437DRAFT_47693 (A0A074VVP9), M437DRAFT_72183 (A0A074W0Q6), M437DRAFT_46252 (A0A074W1Z2), M437DRAFT_38905 (A0A074W561), M437DRAFT_14103 (A0A074W9P3), M437DRAFT_77111 (A0A074WE48), M437DRAFT_51857 (A0A074WFU3), M437DRAFT_76576 (A0A074WG29), M437DRAFT_45925 (A0A074WMY7), M437DRAFT_36926 (A0A074WY14)
